Protoheme biosynthesis in Paraburkholderia pallida

Class: Porphyrin-containing compound metabolism. Proteins placed by automatic annotation (unreviewed entries).

Sub-pathway: protoheme from protoporphyrin-IX
Step 1 of 1: protoporphyrin ferrochelatase (EC 4.98.1.1); coproporphyrin ferrochelatase (EC 4.99.1.9). Genes: hemH (E1956_00290, A0A4P7CNP8)
  heme b + 2 H(+) = protoporphyrin IX + Fe(2+) [RHEA:22584]
  Fe-coproporphyrin III + 2 H(+) = coproporphyrin III + Fe(2+) [RHEA:49572]

Not placed at a step:
Other members. Genes: E1956_14350 (A0A4P7CQX5)
